Organism: Paracoccus lichenicola. Proteins placed by automatic annotation (unreviewed entries).

Sub-pathway: adenosylcobalamin from cob(II)yrinate a,c-diamide
Step 2 of 7: corrinoid adenosyltransferase (EC 2.5.1.17). Genes: GIY56_17670 (A0A6L6HV40)
  2 cob(II)yrinate a,c diamide + reduced [electron-transfer flavoprotein] + 2 ATP = 2 adenosylcob(III)yrinate a,c-diamide + 2 triphosphate + oxidized [electron-transfer flavoprotein] + 3 H(+) [RHEA:11528]
  2 cob(II)alamin + reduced [electron-transfer flavoprotein] + 2 ATP = 2 adenosylcob(III)alamin + 2 triphosphate + oxidized [electron-transfer flavoprotein] + 3 H(+) [RHEA:28671]

Not placed at a step:
Other members. Genes: cobQ (GIY56_06655, A0A6L6HNT8)

Pathway: adenosylcobalamin biosynthesis (cofactor biosynthesis) in Paracoccus lichenicola.
